Pathway: Vitamin B6 metabolism - Petrimonas sp. IBARAKI
KEGG pathway pet00750
Organism: Petrimonas sp. IBARAKI (Prokaryotes > Bacteria > Bacteroidota > Petrimonas)
The steps and any description are KEGG's general ones. This genome's genes are matched to them by orthology.
Only part of this genome's gene assignments is listed here.
Class: Metabolism > Metabolism of cofactors and vitamins

## Pyridoxal phosphate biosynthesis, erythrose-4P => pyridoxal-P (module M00124, partly present)
1) D-Erythrose 4-phosphate <=> 4-Phospho-D-erythronate. Reaction R01825.
2) 4-Phospho-D-erythronate <=> 2-Oxo-3-hydroxy-4-phosphobutanoate. 4-Phospho-D-erythronate + NAD+ <=> 2-Oxo-3-hydroxy-4-phosphobutanoate + NADH + H+ (R04210, EC 1.1.1.290). Catalysed by erythronate-4-phosphate dehydrogenase: PEIBARAKI_5426.
3) 2-Oxo-3-hydroxy-4-phosphobutanoate <=> O-Phospho-4-hydroxy-L-threonine. O-Phospho-4-hydroxy-L-threonine + 2-Oxoglutarate <=> 2-Oxo-3-hydroxy-4-phosphobutanoate + L-Glutamate (R05085, EC 2.6.1.52). Catalysed by phosphoserine aminotransferase: PEIBARAKI_6496.
4) O-Phospho-4-hydroxy-L-threonine => 2-Amino-3-oxo-4-phosphonooxybutyrate. Reaction R05681.
5) 2-Amino-3-oxo-4-phosphonooxybutyrate => 3-Amino-2-oxopropyl phosphate. Reaction R07406.
6) 3-Amino-2-oxopropyl phosphate => Pyridoxine phosphate. 3-Amino-2-oxopropyl phosphate + 1-Deoxy-D-xylulose 5-phosphate <=> Pyridoxine phosphate + Orthophosphate + 2 H2O (R05838, EC 2.6.99.2). Catalysed by pyridoxine 5-phosphate synthase: PEIBARAKI_4867.
7) Pyridoxine phosphate => Pyridoxal phosphate. Pyridoxine phosphate + Oxygen <=> Hydrogen peroxide + Pyridoxal phosphate (R00278, EC 1.4.3.5). Catalysed by pyridoxamine 5'-phosphate oxidase: PEIBARAKI_4852.

## Further reactions
  O-Phospho-4-hydroxy-L-threonine => 4-Hydroxy-L-threonine. O-Phospho-4-hydroxy-L-threonine + H2O <=> 4-Hydroxy-L-threonine + Orthophosphate (R05086, EC 4.2.3.1). Catalysed by threonine synthase: PEIBARAKI_4162, PEIBARAKI_4586.
  Pyridoxine <=> Pyridoxal. Pyridoxine + Oxygen <=> Pyridoxal + Hydrogen peroxide (R01711, EC 1.4.3.5). Catalysed by pyridoxamine 5'-phosphate oxidase: PEIBARAKI_4852.
  Pyridoxamine phosphate => Pyridoxal phosphate. Pyridoxamine phosphate + H2O + Oxygen <=> Pyridoxal phosphate + Ammonia + Hydrogen peroxide (R00277, EC 1.4.3.5). Catalysed by pyridoxamine 5'-phosphate oxidase: PEIBARAKI_4852.
  Pyridoxamine <=> Pyridoxal. Pyridoxamine + H2O + Oxygen <=> Pyridoxal + Ammonia + Hydrogen peroxide (R01710, EC 1.4.3.5). Catalysed by pyridoxamine 5'-phosphate oxidase: PEIBARAKI_4852.
